pyrimidine deoxyribonucleotides de novo biosynthesis II

Organism: Malus domestica
Source: MdomesticaCyc enzyme list, placed on PMN pathways by enzyme name (computationally predicted pathway/genome database)

Identifier: PWY-7187
Pathway class: Pyrimidine Deoxyribonucleotide De Novo Biosynthesis
Part of: superpathway of pyrimidine deoxyribonucleotides de novo biosynthesis (E. coli)
Linked pathways: dCTP -> pyrimidine deoxyribonucleotides de novo biosynthesis I
Evidence in the reference record: experimental

Reaction steps:
1. formate + CTP + H+ => dCTP + CO2 + H2O (EC 1.1.98.6; RXN0-723)
   no enzyme is linked to this step in the database
2. H+ + H2O + dCTP => ammonium + dUTP (EC 3.5.4.13; DCTP-DEAM-RXN)
   no enzyme is linked to this step in the database
3. formate + UTP + H+ => dUTP + CO2 + H2O (EC 1.1.98.6; RXN0-724)
   no enzyme is linked to this step in the database
4. dUTP + H2O => H+ + dUMP + diphosphate (EC 3.6.1.23, 3.6.1.9; DUTP-PYROP-RXN)
   enzyme: dUTP diphosphatase, encoded by MD08G1034400, MD08G1034500, MD15G1031300
   follows step 2
5. a 5,10-methylenetetrahydrofolate + dUMP => dTMP + a 7,8-dihydrofolate (EC 2.1.1.45; THYMIDYLATESYN-RXN)
   enzyme: thymidylate synthase, encoded by MD05G1063200, MD10G1070700
6. ATP + dTMP => ADP + dTDP (EC 2.7.4.12, 2.7.4.13, 2.7.4.9; DTMPKI-RXN)
   enzyme: dTMP kinase, encoded by MD09G1015900, MD09G1016000, MD17G1016300
7. ATP + dTDP => ADP + dTTP (EC 2.7.4.6; DTDPKIN-RXN)
   no enzyme is linked to this step in the database

Genes (8): MD08G1034400, MD08G1034500, MD15G1031300, MD05G1063200, MD10G1070700, MD09G1015900, MD09G1016000, MD17G1016300
